L-lysine biosynthesis via DAP pathway in Capitella teleta

Class: Amino-acid biosynthesis. Proteins placed by automatic annotation (unreviewed entries).

Sub-pathway: (S)-tetrahydrodipicolinate from L-aspartate
Step 3 of 4: 4-hydroxy-tetrahydrodipicolinate synthase (EC 4.3.3.7). Genes: CapteG126918 (R7UXF7)
  L-aspartate 4-semialdehyde + pyruvate = (2S,4S)-4-hydroxy-2,3,4,5-tetrahydrodipicolinate + H2O + H(+) [RHEA:34171]

Sub-pathway: DL-2,6-diaminopimelate from LL-2,6-diaminopimelate
Step 1 of 1: diaminopimelate epimerase (EC 5.1.1.7). Genes: CapteG136603 (R7TWQ2), CapteG200521 (R7U9Z9)
  (2S,6S)-2,6-diaminopimelate = meso-2,6-diaminopimelate [RHEA:15393]
